A KEGG organism pathway
Organism: Phalacrocorax carbo (great cormorant) (Eukaryotes > Animals > Birds > other Neoaves)
Derived from the reference map by orthology, which does not show that the pathway is active here.

## Reactions
cis-4-Hydroxy-D-proline => 1-Pyrroline-4-hydroxy-2-carboxylate. cis-4-Hydroxy-D-proline + Oxygen <=> 1-Pyrroline-4-hydroxy-2-carboxylate + Hydrogen peroxide (R04221, EC 1.4.3.3). Catalysed by D-amino-acid oxidase: DAO (104052308).
D-Ornithine => 5-Amino-2-oxopentanoic acid. D-Ornithine + H2O + Oxygen <=> 5-Amino-2-oxopentanoic acid + Ammonia + Hydrogen peroxide (R02457, EC 1.4.3.3). Catalysed by D-amino-acid oxidase: DAO.
D-Arginine => 5-Guanidino-2-oxopentanoate. D-Arginine + H2O + Oxygen <=> 5-Guanidino-2-oxopentanoate + Ammonia + Hydrogen peroxide (R02923, EC 1.4.3.3). Catalysed by D-amino-acid oxidase: DAO.
D-Aspartate => Oxaloacetate. D-Aspartate + H2O + Oxygen <=> Oxaloacetate + Ammonia + Hydrogen peroxide (R00359, EC 1.4.3.1). Catalysed by D-aspartate oxidase: DDO (104048524).
D-Glutamine => D-Glutamate. D-Glutamine + H2O <=> D-Glutamate + Ammonia (R01579, EC 3.5.1.2). Catalysed by glutaminase: GLS (104051750).
D-Glutamate => 5-Oxo-D-proline. D-Glutamate <=> 5-Oxo-D-proline + H2O (R01583, EC 4.2.1.48). Catalysed by D-glutamate cyclase: DGLUCY (104053883).
L-Serine <=> D-Serine (R00589, EC 5.1.1.18). Catalysed by serine racemase: SRR (104049839).
D-Proline => 1-Pyrroline-2-carboxylate. D-Proline + Oxygen <=> 1-Pyrroline-2-carboxylate + Hydrogen peroxide (R02894, EC 1.4.3.3). Catalysed by D-amino-acid oxidase: DAO.

This pathway is D-Amino acid metabolism - Phalacrocorax carbo (great cormorant).
KEGG pathway pcao00470
Class: Metabolism > Metabolism of other amino acids
